Pathway: Porphyrin metabolism - Nonomuraea phyllanthi
KEGG pathway now00860
Organism: Nonomuraea phyllanthi (Prokaryotes > Bacteria > Actinomycetota > Nonomuraea)
Projected from a reference pathway through KEGG orthologs, so not all of it need apply to this organism.
Class: Metabolism > Metabolism of cofactors and vitamins

[Cobalamin biosynthesis, cobyrinate a,c-diamide => cobalamin (module M00122, complete in this genome)]
1. Cob(II)yrinate a,c diamide => Adenosyl cobyrinate a,c diamide. 2 ATP + 2 Cob(II)yrinate a,c diamide + [Reduced NADPH---hemoprotein reductase] <=> 2 Triphosphate + 2 Adenosyl cobyrinate a,c diamide + [Oxidized NADPH---hemoprotein reductase] (R12184, EC 2.5.1.17). Catalysed by cob(I)alamin adenosyltransferase: GBF35_08670.
2. Adenosyl cobyrinate a,c diamide => Adenosyl cobyrinate hexaamide. Adenosyl cobyrinate a,c diamide + 4 L-Glutamine + 4 ATP + 4 H2O <=> Adenosyl cobyrinate hexaamide + 4 L-Glutamate + 4 Orthophosphate + 4 ADP (R05225, EC 6.3.5.10). Catalysed by adenosylcobyric acid synthase: GBF35_39665.
3. Adenosyl cobyrinate hexaamide => Adenosyl cobinamide. ATP + Adenosyl cobyrinate hexaamide + (R)-1-Aminopropan-2-ol <=> ADP + Orthophosphate + Adenosyl cobinamide (R07302, EC 6.3.1.10). Catalysed by adenosylcobinamide-phosphate synthase: GBF35_41205.
4. Adenosyl cobinamide => Adenosyl cobinamide phosphate. Adenosyl cobinamide + ATP <=> Adenosyl cobinamide phosphate + ADP (R05221, EC 2.7.1.156). Catalysed by adenosylcobinamide kinase / adenosylcobinamide-phosphate guanylyltransferase: GBF35_17205. Alternatively: Adenosyl cobinamide + GTP <=> Adenosyl cobinamide phosphate + GDP (R06558, EC 2.7.1.156). Catalysed by adenosylcobinamide kinase / adenosylcobinamide-phosphate guanylyltransferase: GBF35_17205.
  Alternative to steps 3-4: Adenosyl cobyrinate hexaamide => Adenosyl cobinamide phosphate. Adenosyl cobyrinate hexaamide + D-1-Aminopropan-2-ol O-phosphate + ATP <=> Adenosyl cobinamide phosphate + ADP + Orthophosphate (R06529, EC 6.3.1.10). Catalysed by adenosylcobinamide-phosphate synthase: GBF35_41205.
5. Adenosyl cobinamide phosphate => Adenosine-GDP-cobinamide. Adenosyl cobinamide phosphate + GTP <=> Adenosine-GDP-cobinamide + Diphosphate (R05222, EC 2.7.7.62). Catalysed by adenosylcobinamide kinase / adenosylcobinamide-phosphate guanylyltransferase: GBF35_17205.
6. New starting compound: Dimethylbenzimidazole => N1-(5-Phospho-alpha-D-ribosyl)-5,6-dimethylbenzimidazole. Nicotinate D-ribonucleotide + Dimethylbenzimidazole <=> Nicotinate + N1-(5-Phospho-alpha-D-ribosyl)-5,6-dimethylbenzimidazole + H+ (R04148, EC 2.4.2.21). Catalysed by nicotinate-nucleotide--dimethylbenzimidazole phosphoribosyltransferase: cobT (GBF35_39515).
7. N1-(5-Phospho-alpha-D-ribosyl)-5,6-dimethylbenzimidazole => alpha-Ribazole. N1-(5-Phospho-alpha-D-ribosyl)-5,6-dimethylbenzimidazole + H2O <=> alpha-Ribazole + Orthophosphate (R04594, EC 3.1.3.73). Catalysed by ribonuclease H / adenosylcobalamin/alpha-ribazole phosphatase: GBF35_37565.
8. Adenosine-GDP-cobinamide + alpha-Ribazole => Cobamide coenzyme. Cobamide coenzyme + GMP <=> Adenosine-GDP-cobinamide + alpha-Ribazole (R05223, EC 2.7.8.26). Catalysed by adenosylcobinamide-GDP ribazoletransferase: GBF35_17195.

[Heme biosynthesis, bacteria, glutamyl-tRNA => coproporphyrin III => heme (module M00926, complete in this genome)]
1. L-Glutamyl-tRNA(Glu) => (S)-4-Amino-5-oxopentanoate. L-Glutamyl-tRNA(Glu) + NADPH + H+ <=> (S)-4-Amino-5-oxopentanoate + tRNA(Glu) + NADP+ (R04109, EC 1.2.1.70). Catalysed by glutamyl-tRNA reductase: GBF35_02360.
2. (S)-4-Amino-5-oxopentanoate => 5-Aminolevulinate. 5-Aminolevulinate <=> (S)-4-Amino-5-oxopentanoate (R02272, EC 5.4.3.8). Catalysed by glutamate-1-semialdehyde 2,1-aminomutase: GBF35_01455, hemL (GBF35_02385), GBF35_41775.
3. 5-Aminolevulinate => Porphobilinogen. 2 5-Aminolevulinate <=> Porphobilinogen + 2 H2O (R00036, EC 4.2.1.24). Catalysed by porphobilinogen synthase: hemB (GBF35_02375).
4. Porphobilinogen => Hydroxymethylbilane. 4 Porphobilinogen + H2O <=> Hydroxymethylbilane + 4 Ammonia (R00084, EC 2.5.1.61). Catalysed by hydroxymethylbilane synthase: hemC (GBF35_02365).
5. Hydroxymethylbilane => Uroporphyrinogen III. Hydroxymethylbilane <=> Uroporphyrinogen III + H2O (R03165, EC 4.2.1.75). Catalysed by uroporphyrinogen-III synthase: GBF35_32320; uroporphyrinogen III methyltransferase / synthase: GBF35_02370.
6. Uroporphyrinogen III => Coproporphyrinogen III. Uroporphyrinogen III <=> Coproporphyrinogen III + 4 CO2 (R03197, EC 4.1.1.37). Catalysed by uroporphyrinogen decarboxylase: hemE (GBF35_36860).
7. Coproporphyrinogen III => Coproporphyrin III. Coproporphyrinogen III + 3 Oxygen <=> Coproporphyrin III + 3 Hydrogen peroxide (R04178, EC 1.3.3.15). Catalysed by protoporphyrinogen/coproporphyrinogen III oxidase: hemG (GBF35_36870).
8. Coproporphyrin III => Fe-coproporphyrin III. Fe-coproporphyrin III + 2 H+ <=> Coproporphyrin III + Fe2+ (R11329, EC 4.99.1.9). Catalysed by protoporphyrin/coproporphyrin ferrochelatase: GBF35_37345.
9. Fe-coproporphyrin III => Heme. Fe-coproporphyrin III + 2 Hydrogen peroxide <=> Heme + 2 CO2 + 4 H2O (R11522, EC 1.3.98.5). Catalysed by hydrogen peroxide-dependent heme synthase: GBF35_36875.

[Siroheme biosynthesis, glutamyl-tRNA => siroheme (module M00846, complete in this genome)]
1. L-Glutamyl-tRNA(Glu) => (S)-4-Amino-5-oxopentanoate. Reaction R04109 (GBF35_02360), as in step 1 of module M00926.
2. (S)-4-Amino-5-oxopentanoate => 5-Aminolevulinate. Reaction R02272 (GBF35_01455, hemL, GBF35_41775), as in step 2 of module M00926.
3. 5-Aminolevulinate => Porphobilinogen. Reaction R00036 (hemB), as in step 3 of module M00926.
4. Porphobilinogen => Hydroxymethylbilane. Reaction R00084 (hemC), as in step 4 of module M00926.
5. Hydroxymethylbilane => Uroporphyrinogen III. Reaction R03165 (GBF35_32320, GBF35_02370), as in step 5 of module M00926.
6. Uroporphyrinogen III => Precorrin 2. 2 S-Adenosyl-L-methionine + Uroporphyrinogen III <=> 2 S-Adenosyl-L-homocysteine + Precorrin 2 (R03194, EC 2.1.1.107). Catalysed by uroporphyrin-III C-methyltransferase / precorrin-2 dehydrogenase / sirohydrochlorin ferrochelatase: cobA (GBF35_39505); uroporphyrinogen III methyltransferase / synthase: GBF35_02370.
7. Precorrin 2 => Sirohydrochlorin. Precorrin 2 + NAD+ <=> Sirohydrochlorin + NADH + H+ (R03947, EC 1.3.1.76). Catalysed by uroporphyrin-III C-methyltransferase / precorrin-2 dehydrogenase / sirohydrochlorin ferrochelatase: cobA.
8. Sirohydrochlorin => Siroheme. Siroheme + 2 H+ <=> Fe2+ + Sirohydrochlorin (R02864, EC 4.99.1.4). Catalysed by uroporphyrin-III C-methyltransferase / precorrin-2 dehydrogenase / sirohydrochlorin ferrochelatase: cobA.

[Heme biosynthesis, plants and bacteria, glutamate => heme (module M00121, partly present)]
1. L-Glutamate => L-Glutamyl-tRNA(Glu). tRNA(Glu) + L-Glutamate + ATP <=> L-Glutamyl-tRNA(Glu) + Diphosphate + AMP (R05578, EC 6.1.1.17). Catalysed by glutamyl-tRNA synthetase: GBF35_42645, GBF35_50585.
2. L-Glutamyl-tRNA(Glu) => (S)-4-Amino-5-oxopentanoate. Reaction R04109 (GBF35_02360), as in step 1 of module M00926.
3. (S)-4-Amino-5-oxopentanoate => 5-Aminolevulinate. Reaction R02272 (GBF35_01455, hemL, GBF35_41775), as in step 2 of module M00926.
4. 5-Aminolevulinate => Porphobilinogen. Reaction R00036 (hemB), as in step 3 of module M00926.
5. Porphobilinogen => Hydroxymethylbilane. Reaction R00084 (hemC), as in step 4 of module M00926.
6. Hydroxymethylbilane => Uroporphyrinogen III. Reaction R03165 (GBF35_32320, GBF35_02370), as in step 5 of module M00926.
7. Uroporphyrinogen III => Coproporphyrinogen III. Reaction R03197 (hemE), as in step 6 of module M00926.
8. Coproporphyrinogen III => Protoporphyrinogen IX. Reaction R03220 or R06895. No gene is listed for this step.
9. Protoporphyrinogen IX => Protoporphyrin. Protoporphyrinogen IX + 3 Oxygen <=> Protoporphyrin + 3 Hydrogen peroxide (R03222, EC 1.3.3.4). Catalysed by protoporphyrinogen/coproporphyrinogen III oxidase: hemG.
10. Protoporphyrin => Heme. Protoporphyrin + Fe2+ <=> Heme + 2 H+ (R00310, EC 4.98.1.1). Catalysed by protoporphyrin/coproporphyrin ferrochelatase: GBF35_37345.

[Further reactions]
  Sirohydrochlorin => Cobalt-sirohydrochlorin. Sirohydrochlorin + Cobalt ion <=> Cobalt-sirohydrochlorin + 2 H+ (R05807, EC 4.99.1.3). Catalysed by sirohydrochlorin cobaltochelatase: GBF35_39520.
  Cobalt-dihydro-precorrin 6 => Cobalt-precorrin 7. Cobalt-dihydro-precorrin 6 + S-Adenosyl-L-methionine <=> Cobalt-precorrin 7 + S-Adenosyl-L-homocysteine + CO2 (R07774, EC 2.1.1.196). Catalysed by precorrin-6B C5,15-methyltransferase / cobalt-precorrin-6B C5,C15-methyltransferase: GBF35_39525.
  Cobalt-precorrin 7 => Cobalt-precorrin 8. Cobalt-precorrin 7 + S-Adenosyl-L-methionine <=> Cobalt-precorrin 8 + S-Adenosyl-L-homocysteine (R07775, EC 2.1.1.289). Catalysed by precorrin-6B C5,15-methyltransferase / cobalt-precorrin-6B C5,C15-methyltransferase: GBF35_39525.
  Precorrin 6Y => Precorrin 8X. 2 S-Adenosyl-L-methionine + Precorrin 6Y <=> 2 S-Adenosyl-L-homocysteine + Precorrin 8X + CO2 (R05149, EC 2.1.1.132). Catalysed by precorrin-6B C5,15-methyltransferase / cobalt-precorrin-6B C5,C15-methyltransferase: GBF35_39525.
  Cob(I)yrinate a,c diamide => Adenosyl cobyrinate a,c diamide. Cob(I)yrinate a,c diamide + ATP <=> Adenosyl cobyrinate a,c diamide + Triphosphate (R05220, EC 2.5.1.17). Catalysed by cob(I)alamin adenosyltransferase: GBF35_08670.
  Uroporphyrinogen I => Coproporphyrinogen I. Uroporphyrinogen I <=> Coproporphyrinogen I + 4 CO2 (R04972, EC 4.1.1.37). Catalysed by uroporphyrinogen decarboxylase: hemE.
  Protoporphyrin => Magnesium protoporphyrin. ATP + Protoporphyrin + Magnesium cation + H2O <=> ADP + Orthophosphate + Magnesium protoporphyrin + 2 H+ (R03877, EC 6.6.1.1). Catalysed by magnesium chelatase subunit I: GBF35_44970.
  Fe2+ => Fe3+. Oxygen + 4 Fe2+ + 4 H+ <=> 4 Fe3+ + 2 H2O (R00078, EC 1.16.3.1). Catalysed by bacterioferritin: bfr (GBF35_06340), GBF35_20540; multicopper oxidase: GBF35_12420.
  Heme => Heme O. Heme + H2O + trans,trans-Farnesyl diphosphate <=> Heme O + Diphosphate (R07411, EC 2.5.1.141). Catalysed by heme o synthase: GBF35_32985.
  Heme O => Heme A. Heme O + H2O + 2 Acceptor <=> Heme A + 2 Reduced acceptor (R07412, EC 1.17.99.9). Catalysed by heme a synthase: GBF35_32975.
  Heme => Biliverdin + Fe2+. Heme + 6 Reduced ferredoxin + 3 Oxygen + 6 H+ <=> Biliverdin + Fe2+ + CO + 6 Oxidized ferredoxin + 3 H2O (R11579, EC 1.14.15.20). Catalysed by heme oxygenase (biliverdin-producing, ferredoxin): GBF35_19645.
  Cob(I)alamin => Cobamide coenzyme. ATP + Cob(I)alamin <=> Triphosphate + Cobamide coenzyme (R01492, EC 2.5.1.17). Catalysed by cob(I)alamin adenosyltransferase: GBF35_08670.
  L-Threonine O-3-phosphate => D-1-Aminopropan-2-ol O-phosphate. L-Threonine O-3-phosphate <=> D-1-Aminopropan-2-ol O-phosphate + CO2 (R06530, EC 4.1.1.81). Catalysed by threonine-phosphate decarboxylase: GBF35_32655.
  Cobinamide => Adenosyl cobinamide. ATP + Cobinamide <=> Triphosphate + Adenosyl cobinamide (R07268, EC 2.5.1.17). Catalysed by cob(I)alamin adenosyltransferase: GBF35_08670.

[Modules complete in this genome]
  Cobalamin biosynthesis, cobyrinate a,c-diamide => cobalamin (M00122)
  Siroheme biosynthesis, glutamyl-tRNA => siroheme (M00846)
  Heme biosynthesis, bacteria, glutamyl-tRNA => coproporphyrin III => heme (M00926)
